One subsystem of 16bestgem Chordaria linearis, a genome-scale metabolic model of Chordaria linearis: 3 reactions and 23 genes.

reaction | equation | compartment | EC | gene rule | PMID
L-Phenylalanine carboxy-lyase | L-phenylalanine + H+ => 2-phenylethylamine + CO2 | cytosol | - | (C_linearis_contig53_12326_1) or (C_linearis_contig13_2225_1) or (C_linearis_contig43_10723_1) or (C_linearis_contig5_11703_1) | -
phenylethylamine oxidase | 2-phenylethylamine + dioxygen + H2O => phenylacetaldehyde + ammonium + hydrogen peroxide | cytosol | - | (C_linearis_contig26_6547_1) or (C_linearis_contig19_4409_1) or (C_linearis_contig6_13214_1 and C_linearis_contig20_5191_1 and C_linearis_contig92_16876_1) or (C_linearis_contig27_6908_1) or (C_linearis_contig24_6187_1) or (C_linearis_contig19_4452_1) or (C_linearis_contig34_8829_1) or (C_linearis_contig3_7575_1) | -
Phenylethylalcohol:NAD+ oxidoreductase | 2-phenylethanol + NAD+ <=> H+ + phenylacetaldehyde + NADH | cytosol | - | (C_linearis_contig106_997_1) or (C_linearis_contig4_9753_1) or (C_linearis_contig111_1489_1) or (C_linearis_contig15_3374_1 and C_linearis_contig4_9958_1) or (C_linearis_contig5_11521_1) or (C_linearis_contig111_1479_1 and C_linearis_contig111_1489_1) or (C_linearis_contig111_1479_1) or (C_linearis_contig11_1384_1) or (C_linearis_contig17_3994_1) | -

Subsystem: phenylethanol biosynthesis